EMBL GEMs Amycolatopsis rubida DSM 44637: Methionine Metabolism
Organism: Amycolatopsis rubida DSM 44637
16 reactions and 16 genes.
The model file names no subsystems; reactions are grouped by the subsystem or pathway that their identifiers have in BiGG, VMH, KEGG or MetaCyc, so a group may be only a fragment of its pathway.

1. Homoserine O trans acetylase (HSERTA), EC 2.3.1.31
   Acetyl-CoA + L-Homoserine ⇌ CoA + O Acetyl L homoserine  (cytosol)
   Genes: WP_093573232.1 or WP_093577210.1

2. O acetylhomoserine  thiol  lyase (AHSERL2), EC 2.5.1.49
   Hydrogen sulfide + O Acetyl L homoserine → Acetate + H+ + L-Homocysteine  (cytosol)
   Genes: WP_093577210.1

3. Adenosylhomocysteinase (AHCi), EC 3.3.1.1
   S-Adenosyl-L-homocysteine + H2O ⇌ Adenosine + L-Homocysteine  (cytosol)
   Genes: WP_067576002.1 or WP_093575166.1

4. Cystathionine beta synthase (CYSTS), EC 4.2.1.22
   L-Homocysteine + L-Serine → L-Cystathionine + H2O  (cytosol)
   Genes: WP_067575839.1 or WP_067591356.1 or WP_093573380.1

5. Cystathionine b-lyase (CYSTL), EC 4.4.1.8
   L-Cystathionine + H2O → L-Homocysteine + Ammonium + Pyruvate  (cytosol)
   Genes: WP_067576141.1 or WP_093574749.1

6. Homocysteine S-methyltransferase (HCYSMT), EC 2.1.1.10
   S-Adenosyl-L-methionine + L-Homocysteine → S-Adenosyl-L-homocysteine + H+ + L-Methionine  (cytosol)
   Genes: WP_093571937.1

7. Cytosine 5 methyltransferase (CYTOM), EC 2.1.1.37
   S-Adenosyl-L-methionine + Cytosine ⇌ S-Adenosyl-L-homocysteine + H+ + 5-Methylcytosine  (cytosol)
   Genes: WP_093575399.1

8. Methionine adenosyltransferase (METAT), EC 2.5.1.6
   ATP + H2O + L-Methionine → S-Adenosyl-L-methionine + Phosphate + Diphosphate  (cytosol)
   Genes: WP_093574491.1

9. Methionine g lyase (METGL), EC 4.4.1.11
   H2O + L-Methionine → 2-Oxobutanoate + Ammonium + Methanethiol  (cytosol)
   Genes: WP_093573124.1 or WP_093576309.1

10. Methionine oxidation 2 (spontaneous) (METOX2s)
   Hydrogen peroxide + L-Methionine → H2O + L-methionine-R-sulfoxide  (cytosol)
   Genes: none (spontaneous)

11. L-methionine-R-sulfoxide reductase (METSOXR2), EC 1.8.4.14
   L-methionine-R-sulfoxide + Reduced thioredoxin → H2O + L-Methionine + Oxidized thioredoxin  (cytosol)
   Genes: WP_067579386.1

12. Methionine synthase (METS), EC 2.1.1.13
   5-Methyltetrahydrofolate + L-Homocysteine → H+ + L-Methionine + 5,6,7,8-Tetrahydrofolate  (cytosol)
   Genes: WP_067586666.1

13. METS (METS_1), EC 2.1.1.13
   5-Methyltetrahydrofolate + L-Homocysteine → L-Methionine + 5,6,7,8-Tetrahydrofolate  (cytosol)
   Genes: WP_067586666.1

14. Homoserine O-succinyltransferase (HSST), EC 2.3.1.46
   L-Homoserine + Succinyl-CoA → CoA + O-Succinyl-L-homoserine  (cytosol)

15. O-succinylhomoserine lyase (L-cysteine) (SHSL1), EC 2.5.1.48
   L-Cysteine + O-Succinyl-L-homoserine → L-Cystathionine + H+ + Succinate  (cytosol)
   Genes: WP_093576309.1 or WP_093577210.1

16. O-succinylhomoserine lyase (H2S) (SHSL2r), EC 2.5.1.48
   Hydrogen sulfide + O-Succinyl-L-homoserine → H+ + L-Homocysteine + Succinate  (cytosol)
   Genes: WP_093577210.1

Genes: WP_067576002.1, WP_093575166.1, WP_093577210.1, WP_067576141.1, WP_093574749.1, WP_067575839.1, WP_067591356.1, WP_093573380.1, WP_093575399.1, WP_093571937.1, WP_093573232.1, WP_093574491.1, WP_093573124.1, WP_093576309.1, WP_067586666.1, WP_067579386.1